Thiamine diphosphate biosynthesis in Methyloglobulus morosus KoM1

Class: Cofactor biosynthesis. Proteins placed by automatic annotation (unreviewed entries).

Sub-pathway: thiamine phosphate from 4-amino-2-methyl-5-diphosphomethylpyrimidine and 4-methyl-5-(2-phosphoethyl)-thiazole
Step 1 of 1: thiamine phosphate synthase (EC 2.5.1.3). Genes: thiE (MGMO_174c00110, V5B193)
  2-[(2R,5Z)-2-carboxy-4-methylthiazol-5(2H)-ylidene]ethyl phosphate + 4-amino-2-methyl-5-(diphosphooxymethyl)pyrimidine + 2 H(+) = thiamine phosphate + CO2 + diphosphate [RHEA:47844]
  4-methyl-5-(2-phosphooxyethyl)-thiazole + 4-amino-2-methyl-5-(diphosphooxymethyl)pyrimidine + H(+) = thiamine phosphate + diphosphate [RHEA:22328]
  2-(2-carboxy-4-methylthiazol-5-yl)ethyl phosphate + 4-amino-2-methyl-5-(diphosphooxymethyl)pyrimidine + 2 H(+) = thiamine phosphate + CO2 + diphosphate [RHEA:47848]

Sub-pathway: thiamine diphosphate from thiamine phosphate
Step 1 of 1: thiamine-phosphate kinase (EC 2.7.4.16). Genes: thiL (MGMO_37c00370, V5E0J8)
  thiamine phosphate + ATP = thiamine diphosphate + ADP [RHEA:15913]

Not placed at a step:
Member: phosphomethylpyrimidine synthase (EC 4.1.99.17). Genes: thiC (MGMO_55c00220, V5DYU6)
  5-amino-1-(5-phospho-beta-D-ribosyl)imidazole + S-adenosyl-L-methionine = 4-amino-2-methyl-5-(phosphooxymethyl)pyrimidine + CO + 5'-deoxyadenosine + formate + L-methionine + 3 H(+) [RHEA:24840]
Member: thiazole synthase (EC 2.8.1.10). Genes: thiG (MGMO_128c00010, V5B954)
  [ThiS sulfur-carrier protein]-C-terminal-Gly-aminoethanethioate + 2-iminoacetate + 1-deoxy-D-xylulose 5-phosphate = [ThiS sulfur-carrier protein]-C-terminal Gly-Gly + 2-[(2R,5Z)-2-carboxy-4-methylthiazol-5(2H)-ylidene]ethyl phosphate + 2 H2O + H(+) [RHEA:26297]
Other members. Genes: thiD (MGMO_174c00100, V5BGR7)
